Purine nucleoside salvage in Petrotoga miotherma DSM 10691

Class: Purine metabolism. Proteins placed by automatic annotation (unreviewed entries).

Other members. Genes: X928_09875 (A0A2K1P3T3), X928_03495 (A0A2K1PE65)
